MapMan bin: Protein modification > phosphorylation > protein kinase (SCY1)
Species: Oryza sativa ssp. indica
Database: MapMan bin assignment (PLAZA 5.0)
Identifier: 18.4.15
Parent bin: Protein modification > phosphorylation

Genes assigned to this bin (1):
- OsR498G0101542500.01
